Urate degradation in Cohnella endophytica

Class: Purine metabolism. Proteins placed by automatic annotation (unreviewed entries).

Sub-pathway: (S)-allantoin from urate
Step 3 of 3: 2-oxo-4-hydroxy-4-carboxy-5-ureidoimidazoline decarboxylase (EC 4.1.1.97). Genes: uraD (D7Z26_09555, A0A494XXW5)
  5-hydroxy-2-oxo-4-ureido-2,5-dihydro-1H-imidazole-5-carboxylate + H(+) = (S)-allantoin + CO2 [RHEA:26301]
